7,8-dihydroneopterin triphosphate biosynthesis in Phytoactinopolyspora alkaliphila

Class: Cofactor biosynthesis. Proteins placed by automatic annotation (unreviewed entries).

Sub-pathway: 7,8-dihydroneopterin triphosphate from GTP
Step 1 of 1: GTP cyclohydrolase I (EC 3.5.4.16). Genes: folE (G1H11_11835, A0A6N9YM50)
  GTP + H2O = 7,8-dihydroneopterin 3'-triphosphate + formate + H(+) [RHEA:17473]
